Protein lipoylation via endogenous pathway in Chitinophaga rupis

Class: Protein modification. Proteins placed by automatic annotation (unreviewed entries).

Sub-pathway: protein N(6)-(lipoyl)lysine from octanoyl-[acyl-carrier-protein]
Step 1 of 2: lipoyl(octanoyl) transferase (EC 2.3.1.181). Genes: lipB (SAMN04488505_103652, A0A1H7WGL0)
  octanoyl-[ACP] + L-lysyl-[protein] = N(6)-octanoyl-L-lysyl-[protein] + holo-[ACP] + H(+) [RHEA:17665]
Step 2 of 2: lipoyl synthase (EC 2.8.1.8). Genes: lipA (SAMN04488505_103592, A0A1H7W8M0)
  [[Fe-S] cluster scaffold protein carrying a second [4Fe-4S](2+) cluster] + N(6)-octanoyl-L-lysyl-[protein] + 2 oxidized [2Fe-2S]-[ferredoxin] + 2 S-adenosyl-L-methionine + 4 H(+) = [[Fe-S] cluster scaffold protein] + N(6)-[(R)-dihydrolipoyl]-L-lysyl-[protein] + 4 Fe(3+) + 2 hydrogen sulfide + 2 5'-deoxyadenosine + 2 L-methionine + 2 reduced [2Fe-2S]-[ferredoxin] [RHEA:16585]
